Protein homeostasis > ubiquitin-proteasome system > ubiquitin-fold protein conjugation > RUB/NEDD8 conjugation (neddylation) > RUB activating E1 heterodimer > small component AXR1/AXL
Populus trichocarpa, MapMan bin assignment (PLAZA 5.0)

Identifier: 19.2.2.3.2.2
Parent bin: Protein homeostasis > ubiquitin-proteasome system > ubiquitin-fold protein conjugation > RUB/NEDD8 conjugation (neddylation) > RUB activating E1 heterodimer

Genes assigned to this bin (2):
- LOC18103733 (NEDD8-activating enzyme E1 regulatory subunit AXR1)
- LOC7462056 (NEDD8-activating enzyme E1 regulatory subunit AXR1)
